Acetyl-CoA biosynthesis in Bythopirellula goksoeyrii

Class: Metabolic intermediate biosynthesis. Proteins placed by automatic annotation (unreviewed entries).

Sub-pathway: acetyl-CoA from acetate
Step 1 of 2: acetate kinase (EC 2.7.2.1). Genes: ackA (Pr1d_27940, A0A5B9Q8T8)
  acetate + ATP = acetyl phosphate + ADP [RHEA:11352]
